# Fatty acid elongation - Tetrahymena thermophila
KEGG pathway tet00062
Organism: Tetrahymena thermophila (Eukaryotes > Protists > Alveolates > Ciliates)
The steps and any description are KEGG's general ones. This genome's genes are matched to them by orthology.
Class: Metabolism > Lipid metabolism

[Reactions]
  (3S)-3-Hydroxyacyl-CoA <=> trans-2,3-Dehydroacyl-CoA. (3S)-3-Hydroxyacyl-CoA <=> trans-2,3-Dehydroacyl-CoA + H2O (R02685, EC 4.2.1.17). Catalysed by enoyl-CoA hydratase: TTHERM_00055990.
  (S)-Hydroxyhexanoyl-CoA <=> trans-Hex-2-enoyl-CoA. (S)-Hydroxyhexanoyl-CoA <=> trans-Hex-2-enoyl-CoA + H2O (R04749, EC 4.2.1.17). Catalysed by enoyl-CoA hydratase: TTHERM_00055990.
  (S)-3-Hydroxyoctanoyl-CoA <=> trans-Oct-2-enoyl-CoA. (S)-3-Hydroxyoctanoyl-CoA <=> trans-Oct-2-enoyl-CoA + H2O (R04746, EC 4.2.1.17). Catalysed by enoyl-CoA hydratase: TTHERM_00055990.
  (S)-Hydroxydecanoyl-CoA <=> trans-Dec-2-enoyl-CoA. (S)-Hydroxydecanoyl-CoA <=> trans-Dec-2-enoyl-CoA + H2O (R04744, EC 4.2.1.17). Catalysed by enoyl-CoA hydratase: TTHERM_00055990.
  (S)-3-Hydroxydodecanoyl-CoA <=> 2-trans-Dodecenoyl-CoA. (S)-3-Hydroxydodecanoyl-CoA <=> 2-trans-Dodecenoyl-CoA + H2O (R04170, EC 4.2.1.17). Catalysed by enoyl-CoA hydratase: TTHERM_00055990.
  (S)-3-Hydroxytetradecanoyl-CoA <=> trans-Tetradec-2-enoyl-CoA. (S)-3-Hydroxytetradecanoyl-CoA <=> trans-Tetradec-2-enoyl-CoA + H2O (R04740, EC 4.2.1.17). Catalysed by enoyl-CoA hydratase: TTHERM_00055990.
  (S)-3-Hydroxyhexadecanoyl-CoA <=> trans-Hexadec-2-enoyl-CoA. (S)-3-Hydroxyhexadecanoyl-CoA <=> trans-Hexadec-2-enoyl-CoA + H2O (R04738, EC 4.2.1.17). Catalysed by enoyl-CoA hydratase: TTHERM_00055990.
  Palmitoyl-CoA => Hexadecanoic acid. Palmitoyl-CoA + H2O <=> CoA + Hexadecanoic acid (R01274, EC 3.1.2.22). Catalysed by palmitoyl-protein thioesterase: TTHERM_00591650.
  Very-long-chain 3-oxoacyl-CoA => Very-long-chain (3R)-3-hydroxyacyl-CoA. Very-long-chain (3R)-3-hydroxyacyl-CoA + NADP+ <=> Very-long-chain 3-oxoacyl-CoA + NADPH + H+ (R10826, EC 1.1.1.330). Catalysed by 17beta-estradiol 17-dehydrogenase / very-long-chain 3-oxoacyl-CoA reductase: TTHERM_000024129, TTHERM_00137730, TTHERM_00144850, TTHERM_00462940, TTHERM_00537330.
  Very-long-chain (3R)-3-hydroxyacyl-CoA => Very-long-chain trans-2,3-dehydroacyl-CoA. Very-long-chain (3R)-3-hydroxyacyl-CoA <=> Very-long-chain trans-2,3-dehydroacyl-CoA + H2O (R10827, EC 4.2.1.134). Catalysed by very-long-chain (3R)-3-hydroxyacyl-CoA dehydratase: TTHERM_00538900.
  Very-long-chain trans-2,3-dehydroacyl-CoA => Long-chain acyl-CoA. Very-long-chain acyl-CoA + NADP+ <=> Very-long-chain trans-2,3-dehydroacyl-CoA + NADPH + H+ (R10828, EC 1.3.1.93). Catalysed by very-long-chain enoyl-CoA reductase: TTHERM_00401940.
  Long-chain acyl-CoA => Long-chain fatty acid. Long-chain acyl-CoA + H2O <=> Long-chain fatty acid + CoA (R09450, EC 3.1.2.2). Catalysed by acyl-coenzyme A thioesterase THEM4: TTHERM_00310740.
